# Amino acid metabolism > degradation > branched-chain amino acid > branched-chain alpha-keto acid dehydrogenase complex > E1 2-oxoisovalerate dehydrogenase subcomplex > subunit alpha

Organism: Marchantia polymorpha
Source: MapMan bin assignment (PLAZA 5.0)

Genes assigned to this bin (1):
- Mapoly0027s0073

Identifier: 4.2.7.2.1.1
Parent bin: Amino acid metabolism > degradation > branched-chain amino acid > branched-chain alpha-keto acid dehydrogenase complex > E1 2-oxoisovalerate dehydrogenase subcomplex
